16bestgem Fucus serratus MALE: inosine-5'-phosphate biosynthesis I
Organism: Fucus serratus
4 reactions and 6 genes.

- IMP + H2O <-> 5-formamido-1-(5-phospho-D-ribosyl)-imidazole-4-carboxamide in the cytosol. IMP 1,2-hydrolase (decyclizing), encoded by F_serratus_M_contig290_9380_1.
- an N10-formyltetrahydrofolate + 5-amino-1-(5-phospho-D-ribosyl)imidazole-4-carboxamide <-> a tetrahydrofolate + 5-formamido-1-(5-phospho-D-ribosyl)-imidazole-4-carboxamide in the cytosol. 10-Formyltetrahydrofolate:5'-phosphoribosyl-5-amino-4-, encoded by F_serratus_M_contig290_9380_1.
- ATP + 5-amino-1-(5-phospho-D-ribosyl)imidazole-4-carboxylate + L-aspartate -> H+ + ADP + phosphate + 5'-phosphoribosyl-4-(N-succinocarboxamide)-5-aminoimidazole in the cytosol. 1-(5-Phosphoribosyl)-5-amino-4-carboxyimidazole:L-aspartate ligase, encoded by (F_serratus_M_contig484_14459_1) or (F_serratus_M_contig205_6240_1).
- 5'-phosphoribosyl-4-(N-succinocarboxamide)-5-aminoimidazole -> fumarate + 5-amino-1-(5-phospho-D-ribosyl)imidazole-4-carboxamide in the cytosol. 1-(5'-Phosphoribosyl)-5-amino-4-(N-succinocarboxamide)-imidazole, encoded by (F_serratus_M_contig938_20750_1) or (F_serratus_M_contig163_4186_1) or (F_serratus_M_contig938_20749_1).